One subsystem of EMBL GEMs Marinomonas fungiae JCM 18476, a genome-scale metabolic model of Marinomonas fungiae JCM 18476: 109 reactions and 66 genes.
The model file names no subsystems; reactions are grouped by the subsystem or pathway that their identifiers have in BiGG, VMH, KEGG or MetaCyc, so a group may be only a fragment of its pathway.

reaction | equation | compartment | EC | gene rule | PMID
Adenylate kinase | AMP + ATP ⇌ 2 ADP | cytosol | 2.7.4.3 | WP_055463727.1 | -
Adentylate kinase (GTP) | AMP + GTP ⇌ ADP + GDP | cytosol | 2.7.4.4 | WP_055463727.1 | -
Adenylate cyclase | ATP → CAMP + Diphosphate | cytosol | 4.6.1.1 | WP_082443830.1 | -
3',5'-cyclic-nucleotide phosphodiesterase | CAMP + H2O → AMP + H+ | cytosol | 3.1.4.53 | WP_055463047.1 or WP_055463196.1 or WP_055463610.1 | -
Ap4A synthetase | 2 ATP + H+ → P1,P4-Bis(5'-adenosyl) tetraphosphate + Diphosphate | cytosol | 2.7.7 | WP_055463770.1 | -
Ap4A hydrolase | P1,P4-Bis(5'-adenosyl) tetraphosphate + H2O → 2 ADP + 2 H+ | cytosol | 3.6.1.41 | WP_055463816.1 | -
ATP amine hydrolysis (spontaneous) | ATP + H+ + H2O → ITP + Ammonium | cytosol | 3.5.4.18 | none (spontaneous) | -
Adentylate kinase (ITP) | AMP + ITP ⇌ ADP + IDP | cytosol | - | WP_055463727.1 | -
Nucleoside-triphosphatase (ITP) | H2O + ITP → H+ + IDP + Phosphate | cytosol | 3.6.1.5 | WP_055462441.1 or WP_055464240.1 | -
Nucleoside triphosphate pyrophosphorylase (itp) | H2O + ITP → H+ + IMP + Diphosphate | cytosol | 3.6.1.8 | WP_055464412.1 | -
5'-nucleotidase (IMP) | H2O + IMP → Inosine + Phosphate | cytosol | 3.1.3.5 | WP_055462079.1 or WP_055464393.1 | -
Inosine hydrolase | H2O + Inosine → Hypoxanthine + D-Ribose | cytosol | 3.2.2.8 | WP_055463274.1 | -
Hypoxanthine dehydrogenase | H2O + Hypoxanthine + NAD+ → H+ + NADH + Xanthine | cytosol | 1.17.1.4 | WP_055463568.1 and WP_055463569.1 | -
Xanthine dehydrogenase | H2O + NAD+ + Xanthine → H+ + NADH + Urate | cytosol | 1.17.1.4 | WP_055463568.1 and WP_055463569.1 | -
Xanthine phosphoribosyltransferase | 5-Phospho-alpha-D-ribose 1-diphosphate + Xanthine → Diphosphate + Xanthosine 5'-phosphate | cytosol | 2.4.2.8 | WP_055461791.1 | -
5'-nucleotidase (XMP) | H2O + Xanthosine 5'-phosphate → Phosphate + Xanthosine | cytosol | 3.1.3.5 | WP_055462079.1 or WP_055464393.1 | -
Xanthosine hydrolase | H2O + Xanthosine → D-Ribose + Xanthine | cytosol | 3.2.2.1 | WP_055463274.1 | -
Hypoxanthine phosphoribosyltransferase (Hypoxanthine) | Hypoxanthine + 5-Phospho-alpha-D-ribose 1-diphosphate → IMP + Diphosphate | cytosol | 2.4.2.8 | WP_055461206.1 or WP_055461791.1 | -
Purine-nucleoside phosphorylase (Deoxyinosine) | Deoxyinosine + Phosphate ⇌ 2-Deoxy-D-ribose 1-phosphate + Hypoxanthine | cytosol | 2.4.2.4 | - | -
Deoxyuridine phosphorylase | Deoxyuridine + Phosphate ⇌ 2-Deoxy-D-ribose 1-phosphate + Uracil | cytosol | 2.4.2.4 | - | -
Purine-nucleoside phosphorylase (Deoxyadenosine) | Deoxyadenosine + Phosphate ⇌ 2-Deoxy-D-ribose 1-phosphate + Adenine | cytosol | 2.4.2.1 | - | -
Adenine phosphoribosyltransferase | Adenine + 5-Phospho-alpha-D-ribose 1-diphosphate → AMP + Diphosphate | cytosol | 2.4.2.8 | WP_055462964.1 | -
Dihydrouracil dehydrogenase (NAD) | 5,6-dihydrouracil + NAD+ ⇌ H+ + NADH + Uracil | cytosol | 1.3.1.1 | - | -
Uracil phosphoribosyltransferase | 5-Phospho-alpha-D-ribose 1-diphosphate + Uracil → Diphosphate + UMP | cytosol | 2.4.2.9 | WP_055463000.1 or WP_055464024.1 | -
5'-nucleotidase (UMP) | H2O + UMP → Phosphate + Uridine | cytosol | 3.1.3.5 | WP_055462066.1 or WP_055462079.1 or WP_055464323.1 or WP_055464393.1 | -
Uridine kinase  ATPUridine | ATP + Uridine → ADP + H+ + UMP | cytosol | 2.7.1.48 | WP_055462072.1 or WP_055464128.1 | -
UMP kinase | ATP + UMP ⇌ ADP + UDP | cytosol | 2.7.4.4 | WP_055461359.1 or WP_055463746.1 | -
Uridine kinase (GTP:Uridine) | GTP + Uridine → GDP + H+ + UMP | cytosol | 2.7.1.48 | WP_055462072.1 or WP_055464128.1 | -
Insosine kinase | ATP + Inosine → ADP + H+ + IMP | cytosol | 2.7.1.73 | WP_055463317.1 | -
Cytosine deaminase | Cytosine + H+ + H2O → Ammonium + Uracil | cytosol | 3.5.4.1 | WP_055464521.1 | -
Cytidylate kinase (CMP) | ATP + CMP ⇌ ADP + CDP | cytosol | 2.7.4.25 | WP_055461359.1 | -
Nucleoside-diphosphate kinase (ATP:CDP) | ATP + CDP ⇌ ADP + CTP | cytosol | 2.7.4.6 | WP_055463348.1 or WP_055463727.1 | -
Nucleoside-triphosphatase (CTP) | CTP + H2O → CDP + H+ + Phosphate | cytosol | 3.6.1.5 | WP_055464240.1 | -
Ribonucleoside-diphosphate reductase (CDP) | CDP + Reduced thioredoxin → DCDP + H2O + Oxidized thioredoxin | cytosol | 1.17.4.1 | WP_055462067.1 or (WP_055461448.1 and WP_055461449.1) or (WP_055461448.1 and WP_055461449.1 and WP_055462067.1) | -
Cytidylate kinase (dCMP) | ATP + DCMP ⇌ ADP + DCDP | cytosol | 2.7.4.25 | WP_055461359.1 | -
Nucleoside-diphosphate kinase (ATP:dCDP) | ATP + DCDP ⇌ ADP + DCTP | cytosol | 2.7.4.6 | WP_055463348.1 or WP_055463727.1 | -
DCTP deaminase | DCTP + H+ + H2O → DUTP + Ammonium | cytosol | 3.5.4.13 | WP_055463264.1 | -
DUTP diphosphatase | DUTP + H2O → DUMP + H+ + Diphosphate | cytosol | 3.6.1.23 | WP_055464002.1 | -
5'-nucleotidase (dUMP) | DUMP + H2O → Deoxyuridine + Phosphate | cytosol | 3.1.3.89 | WP_055462066.1 or WP_055462079.1 or WP_055462869.1 or WP_055464323.1 or WP_055464393.1 | -
Deoxyuridine kinase (ATP:Deoxyuridine) | ATP + Deoxyuridine → ADP + DUMP + H+ | cytosol | 2.7.1.21 | WP_055461390.1 | -
Thymidylate synthase | DUMP + 5,10-Methylenetetrahydrofolate → 7,8-Dihydrofolate + DTMP | cytosol | 2.1.1.45 | WP_055461534.1 or WP_055464187.1 | -
DTMP kinase | ATP + DTMP ⇌ ADP + DTDP | cytosol | 2.7.4.9 | WP_055462517.1 | -
Nucleoside-diphosphate kinase (ATP:dTDP) | ATP + DTDP ⇌ ADP + DTTP | cytosol | 2.7.4.6 | WP_055463348.1 or WP_055463727.1 | -
Nucleoside triphosphate pyrophosphorylase (dttp) | DTTP + H2O → DTMP + H+ + Diphosphate | cytosol | 3.6.1.19 | WP_055463725.1 | -
5'-nucleotidase (dTMP) | DTMP + H2O → Phosphate + Thymidine | cytosol | 3.1.3.89 | WP_055462066.1 or WP_055462079.1 or WP_055462869.1 or WP_055464323.1 or WP_055464393.1 | -
Thymidine kinase (ATP:thymidine) | ATP + Thymidine → ADP + DTMP + H+ | cytosol | 2.7.1.21 | WP_055461390.1 | -
Uridylate kinase (dUMP) | ATP + DUMP ⇌ ADP + DUDP | cytosol | 2.7.4.9 | WP_055462517.1 | -
Nucleoside-diphosphate kinase (ATP:dUDP) | ATP + DUDP ⇌ ADP + DUTP | cytosol | 2.7.4.6 | WP_055463348.1 or WP_055463727.1 | -
Nucleoside triphosphate pyrophosphorylase (dctp) | DCTP + H2O → DCMP + H+ + Diphosphate | cytosol | 3.6.1.65 | WP_055463725.1 | -
5'-nucleotidase (dCMP) | DCMP + H2O → Deoxycytidine + Phosphate | cytosol | 3.1.3.89 | WP_055462079.1 or WP_055462869.1 or WP_055464393.1 | -
Deoxycytidine deaminase | Deoxycytidine + H+ + H2O → Deoxyuridine + Ammonium | cytosol | 3.5.4.5 | - | -
Nucleoside triphosphate pyrophosphorylase (ctp) | CTP + H2O → CMP + H+ + Diphosphate | cytosol | 3.6.1.8 | WP_055463725.1 | -
Ribonucleoside triphosphate reductase  CTP | CTP + Reduced thioredoxin → DCTP + H2O + Oxidized thioredoxin | cytosol | 1.17.4.2 | WP_055463262.1 | -
Diguanylate cyclase | 2 GTP → 2 Diphosphate + Cyclic diguanosine monophosphate | cytosol | - | WP_055461182.1 or WP_055461278.1 or WP_055461280.1 or WP_055461929.1 or WP_055462261.1 or WP_055462336.1 or WP_055462551.1 or WP_055462594.1 or WP_055463143.1 or WP_055463208.1 or WP_055463293.1 or WP_055463501.1 or WP_055463836.1 or WP_055464107.1 or WP_055464167.1 or WP_055464275.1 or WP_055464568.1 | -
GTP amine hydrolysis (spontaneous) | GTP + H+ + H2O → Ammonium + XTP | cytosol | - | none (spontaneous) | -
Nucleoside triphosphate pyrophosphorylase (xtp) | H2O + XTP → H+ + Diphosphate + Xanthosine 5'-phosphate | cytosol | 3.6.1.66 | WP_055464412.1 | -
Guanylate cyclase | GTP → 3',5'-Cyclic GMP + Diphosphate | cytosol | 4.6.1.2 | WP_082443830.1 | -
3',5'-cyclic-nucleotide phosphodiesterase | 3',5'-Cyclic GMP + H2O → GMP + H+ | cytosol | 3.1.4.35 | WP_055463047.1 or WP_055463196.1 | -
Guanylate kinase (GMP:ATP) | ATP + GMP ⇌ ADP + GDP | cytosol | 2.7.4.8 | WP_055462564.1 | -
5'-nucleotidase (GMP) | GMP + H2O → Guanosine + Phosphate | cytosol | 3.1.3.5 | WP_055462079.1 or WP_055464393.1 | -
Guanosine kinase | ATP + Guanosine → ADP + GMP + H+ | cytosol | 2.7.1.73 | WP_055463317.1 | -
Guanine deaminase | Guanine + H+ + H2O → Ammonium + Xanthine | cytosol | 3.5.4.3 | WP_055461241.1 | -
Guanine phosphoribosyltransferase | Guanine + 5-Phospho-alpha-D-ribose 1-diphosphate → GMP + Diphosphate | cytosol | 2.4.2.8 | WP_055461206.1 or WP_055461791.1 | -
Linear diguanylate phosphodiesterase | H2O + 5-Phosphoguanylyl(3->5)guanosine → 2 GMP + H+ | cytosol | - | - | -
Nucleoside-diphosphate kinase (ATP:GDP) | ATP + GDP ⇌ ADP + GTP | cytosol | 2.7.4.6 | WP_055463348.1 or WP_055463727.1 | -
Nucleoside-diphosphate kinase (ATP:UDP) | ATP + UDP ⇌ ADP + UTP | cytosol | 2.7.4.6 | WP_055463348.1 or WP_055463727.1 | -
Nucleoside triphosphate pyrophosphorylase (utp) | H2O + UTP → H+ + Diphosphate + UMP | cytosol | 3.6.1.8 | WP_055463725.1 | -
Ribonucleoside triphosphate reductase  UTP | Reduced thioredoxin + UTP → DUTP + H2O + Oxidized thioredoxin | cytosol | 1.17.4.2 | WP_055463262.1 | -
Nicotinate-nucleotide adenylyltransferase | ATP + H+ + Nicotinate D-ribonucleotide ⇌ Deamino-NAD+ + Diphosphate | cytosol | 2.7.7.18 | WP_072242010.1 | -
5'-nucleotidase (XMP) | H2O + Xanthosine 5'-phosphate → Phosphate + Xanthosine | periplasm | 3.1.3.5 | WP_055464393.1 | -
5'-nucleotidase (IMP) | H2O + IMP → Inosine + Phosphate | periplasm | 3.1.3.5 | WP_055464393.1 | -
5'-nucleotidase (dIMP) (periplasm) | DIMP + H2O → Deoxyinosine + Phosphate | periplasm | - | WP_055464393.1 | -
5'-nucleotidase (dUMP) | DUMP + H2O → Deoxyuridine + Phosphate | periplasm | 3.1.3.89 | WP_055464393.1 | -
5'-nucleotidase (UMP) | H2O + UMP → Phosphate + Uridine | periplasm | 3.1.3.5 | WP_055464393.1 | -
5'-nucleotidase (dCMP) | DCMP + H2O → Deoxycytidine + Phosphate | periplasm | 3.1.3.89 | WP_055464393.1 | -
5'-nucleotidase (CMP) | CMP + H2O → Cytidine + Phosphate | cytosol | 3.1.3.91 | WP_055462079.1 or WP_055464393.1 | -
ATP:cytidine 5'-phosphotransferase | ATP + Cytidine → ADP + CMP + H+ | cytosol | 2.7.1.48 | WP_055462072.1 or WP_055464128.1 | -
Cytidine kinase (GTP) | Cytidine + GTP → CMP + GDP + H+ | cytosol | 2.7.1.48 | WP_055462072.1 or WP_055464128.1 | -
5'-nucleotidase (CMP) | CMP + H2O → Cytidine + Phosphate | periplasm | 3.1.3.91 | WP_055464393.1 | -
5'-nucleotidase (dTMP) | DTMP + H2O → Phosphate + Thymidine | periplasm | 3.1.3.89 | WP_055464393.1 | -
5'-nucleotidase (dAMP) | DAMP + H2O → Deoxyadenosine + Phosphate | periplasm | 3.1.3.89 | WP_055464393.1 | -
5'-nucleotidase (AMP) | AMP + H2O → Adenosine + Phosphate | cytosol | 3.1.3.5 | WP_055462079.1 or WP_055464393.1 | -
Adenosine deaminase | Adenosine + H+ + H2O → Inosine + Ammonium | cytosol | 3.5.4.4 | WP_055464549.1 | -
Adenosine kinase | Adenosine + ATP → ADP + AMP + H+ | cytosol | 2.7.1.74 | WP_055463727.1 | -
5'-nucleotidase (AMP) | AMP + H2O → Adenosine + Phosphate | periplasm | 3.1.3.5 | WP_055464393.1 | -
5'-nucleotidase (dGMP) | DGMP + H2O → Deoxyguanosine + Phosphate | periplasm | 3.1.3.89 | WP_055464393.1 | -
5'-nucleotidase (GMP) | GMP + H2O → Guanosine + Phosphate | periplasm | 3.1.3.5 | WP_055464393.1 | -
Nucleoside-triphosphatase (GTP) | GTP + H2O → GDP + H+ + Phosphate | cytosol | 3.6.5.6 | WP_055464240.1 | -
Nucleoside triphosphate pyrophosphorylase (gtp) | GTP + H2O → GMP + H+ + Diphosphate | cytosol | 3.6.1.8 | WP_055463725.1 or WP_055464280.1 | -
Nucleoside triphosphate pyrophosphorylase (atp) | ATP + H2O → AMP + H+ + Diphosphate | cytosol | 3.6.1.8 | WP_055463725.1 | -
Nucleoside triphosphate tripolyhydrolase | GTP + H2O → Guanosine + Inorganic triphosphate | cytosol | - | WP_055461629.1 | -
Ribonucleoside-diphosphate reductase (ADP) | ADP + Reduced thioredoxin → DADP + H2O + Oxidized thioredoxin | cytosol | 1.17.4.1 | WP_055462067.1 or (WP_055461448.1 and WP_055461449.1) or (WP_055461448.1 and WP_055461449.1 and WP_055462067.1) | -
Deoxyadenylate kinase | ATP + DAMP ⇌ ADP + DADP | cytosol | 2.7.4.3 | WP_055463727.1 or WP_055463818.1 | -
Nucleoside-diphosphate kinase (ATP:dADP) | ATP + DADP ⇌ ADP + DATP | cytosol | 2.7.4.6 | WP_055463348.1 or WP_055463727.1 | -
DATP amine hydrolysis (spontaneous) | DATP + H+ + H2O → DITP + Ammonium | cytosol | - | none (spontaneous) | -
Nucleoside triphosphate pyrophosphorylase (ditp) | DITP + H2O → DIMP + H+ + Diphosphate | cytosol | 3.6.1.66 | WP_055464412.1 | -
5'-nucleotidase (dIMP) | DIMP + H2O → Deoxyinosine + Phosphate | cytosol | - | WP_055462079.1 or WP_055462869.1 | -
Nucleoside triphosphate pyrophosphorylase (datp) | DATP + H2O → DAMP + H+ + Diphosphate | cytosol | 3.6.1.19 | WP_055463725.1 | -
5'-nucleotidase (dAMP) | DAMP + H2O → Deoxyadenosine + Phosphate | cytosol | 3.1.3.89 | WP_055462079.1 or WP_055462869.1 or WP_055464393.1 | -
Deoxyadenosine deaminase | Deoxyadenosine + H+ + H2O → Deoxyinosine + Ammonium | cytosol | 3.5.4.4 | WP_055464549.1 | -
Ribonucleoside-diphosphate reductase (GDP) | GDP + Reduced thioredoxin → DGDP + H2O + Oxidized thioredoxin | cytosol | 1.17.4.1 | WP_055462067.1 or (WP_055461448.1 and WP_055461449.1) or (WP_055461448.1 and WP_055461449.1 and WP_055462067.1) | -
Deoxyguanylate kinase (dGMP:ATP) | ATP + DGMP ⇌ ADP + DGDP | cytosol | 2.7.4.8 | WP_055462564.1 | -
Nucleoside-diphosphate kinase (ATP:dGDP) | ATP + DGDP ⇌ ADP + DGTP | cytosol | 2.7.4.6 | WP_055463348.1 or WP_055463727.1 | -
Nucleoside triphosphate pyrophosphorylase (dgtp) | DGTP + H2O → DGMP + H+ + Diphosphate | cytosol | 3.6.1.19 | WP_055463725.1 or WP_055464280.1 | -
5'-nucleotidase (dGMP) | DGMP + H2O → Deoxyguanosine + Phosphate | cytosol | 3.1.3.89 | WP_055462079.1 or WP_055462869.1 or WP_055464393.1 | -
Nucleoside triphosphate tripolyhydrolase | DGTP + H2O → Deoxyguanosine + Inorganic triphosphate | cytosol | 3.1.5.1 | WP_055461629.1 or WP_055462494.1 | -
Ribonucleoside-diphosphate reductase (UDP) | Reduced thioredoxin + UDP → DUDP + H2O + Oxidized thioredoxin | cytosol | 1.17.4.1 | WP_055462067.1 or (WP_055461448.1 and WP_055461449.1) or (WP_055461448.1 and WP_055461449.1 and WP_055462067.1) | -
Ribonucleoside triphosphate reductase  ATP | ATP + Reduced thioredoxin → DATP + H2O + Oxidized thioredoxin | cytosol | 1.17.4.2 | WP_055463262.1 | -
Ribonucleoside triphosphate reductase  GTP | GTP + Reduced thioredoxin → DGTP + H2O + Oxidized thioredoxin | cytosol | 1.17.4.2 | WP_055463262.1 | -

Subsystem: Nucleotide Salvage Pathway